One subsystem of EMBL GEMs Sphingopyxis fribergensis Kp5 2, a genome-scale metabolic model of Sphingopyxis fribergensis Kp5 2: 19 reactions and 13 genes.
The model file names no subsystems; reactions are grouped by the subsystem or pathway that their identifiers have in BiGG, VMH, KEGG or MetaCyc, so a group may be only a fragment of its pathway.

reaction | equation | compartment | EC | gene rule | PMID
3,4DHBZt2 | 3,4-Dihydroxybenzoate [extracellular space] <-> 3,4-Dihydroxybenzoate [periplasm] | several | - | - | -
3-methylbutanoic acid transport via diffusion (extracellular to periplasm) | 3-Methylbutanoic acid [extracellular space] <-> 3-Methylbutanoic acid [periplasm] | several | - | WP_039573242.1 | -
3OXOADPt LPAREN ex RPAREN | 3-Oxoadipate [extracellular space] <-> 3-Oxoadipate [periplasm] | several | - | - | -
4-hydroxybenzaldehyde transport via diffusion (extracellular to periplasm) | 4-Hydroxybenzaldehyde [extracellular space] <-> 4-Hydroxybenzaldehyde [periplasm] | several | - | WP_039573242.1 | -
4-Hydroxybenzoate transport (extracellular) | 4-Hydroxybenzoate [extracellular space] <-> 4-Hydroxybenzoate [periplasm] | several | - | WP_039573242.1 | -
Arsenate transporter (extracellular to periplasm) | Arsenate [extracellular space] <-> Arsenate [periplasm] | several | - | WP_039573242.1 | -
Benzoate transport via diffusion (extracellular to periplasm) | Benzoate [extracellular space] <-> Benzoate [periplasm] | several | - | WP_039573242.1 | -
Catechol transport via diffusion  extracellular to periplasm | Catechol [extracellular space] <-> Catechol [periplasm] | several | - | - | -
Conyferyl alcohol transport via diffusion  extracellular to periplasm | Coniferol [extracellular space] <-> Coniferol [periplasm] | several | - | - | -
Guanine transport via diffusion (extracellular to periplasm) | Guanine [extracellular space] <-> Guanine [periplasm] | several | - | WP_039573242.1 | -
4-hydroxyphenylacetate transport via diffusion (extracellular to periplasm) | 4-Hydroxyphenylacetate [extracellular space] <-> 4-Hydroxyphenylacetate [periplasm] | several | - | WP_039576274.1 | -
Isobutyrate transport via diffusion (extracellular to periplasm) | Isobutyrate [extracellular space] <-> Isobutyrate [periplasm] | several | - | WP_039573242.1 | -
Salmochelin S4 Fe III transport via ton system extracellular | H+ [periplasm] + Salmochelin-S4-Fe-III [extracellular space] -> H+ [cytosol] + Salmochelin-S4-Fe-III [periplasm] | several | - | (WP_039572100.1 and WP_039572102.1 and WP_039574713.1 and WP_039578353.1) or (WP_039572100.1 and WP_039572102.1 and WP_039578353.1 and WP_081997229.1) or (WP_039572100.1 and WP_039572102.1 and WP_039578353.1 and WP_081997351.1) or (WP_039572100.1 and WP_039572102.1 and WP_039578353.1 and WP_081997385.1) | -
Toluene  outer membrane porin transport | Toluene [extracellular space] <-> Toluene [periplasm] | several | - | WP_039573242.1 | -
Vanillin transport via diffusion  extracellular to periplasm | Vanillin [extracellular space] <-> Vanillin [periplasm] | several | - | - | -
Novobiocin transport via diffusion (extracellular to periplasm) | Novobiocin [extracellular space] <-> Novobiocin [periplasm] | several | - | none (spontaneous) | -
Novobiocin transport via TolC system | H+ [periplasm] + Novobiocin [periplasm] -> H+ [cytosol] + Novobiocin [extracellular space] | several | - | (WP_039570408.1 and WP_039578545.1 and WP_039578547.1) or (WP_039570408.1 and WP_039578547.1 and WP_052207713.1) | -
Rifampin transport via diffusion (extracellular to periplasm) | Rifampin [extracellular space] <-> Rifampin [periplasm] | several | - | none (spontaneous) | -
Rifampin transport via TolC system | H+ [periplasm] + Rifampin [periplasm] -> H+ [cytosol] + Rifampin [extracellular space] | several | - | (WP_039570408.1 and WP_039578545.1 and WP_039578547.1) or (WP_039570408.1 and WP_039578547.1 and WP_052207713.1) | -

Subsystem: Transport, Outer Membrane